# Amino acid metabolism > pyruvate group amino acid biosynthesis > pyruvate-derived amino acids > leucine > 3-isopropylmalate dehydrogenase

Organism: Glycine max
Source: MapMan bin assignment (MapMan store resource 533)

Genes assigned to this bin (3):
- LOC100793433 (3-isopropylmalate dehydrogenase, chloroplastic-like)
- LOC100807689 (3-isopropylmalate dehydrogenase 2, chloroplastic)
- LOC100810468 (3-isopropylmalate dehydrogenase 2, chloroplastic)

Identifier: 4.3.2.5.3
Parent bin: Amino acid metabolism > pyruvate group amino acid biosynthesis > pyruvate-derived amino acids > leucine
